Organism: Ancylobacter pratisalsi. Proteins placed by automatic annotation (unreviewed entries).

Sub-pathway: UDP-alpha-D-glucuronate from UDP-alpha-D-glucose
Step 1 of 1: UDP-glucose 6-dehydrogenase (EC 1.1.1.22). Genes: G3A50_14860 (A0A6P1YN26)
  UDP-alpha-D-glucose + 2 NAD(+) + H2O = UDP-alpha-D-glucuronate + 2 NADH + 3 H(+) [RHEA:23596]

Pathway: UDP-alpha-D-glucuronate biosynthesis (nucleotide-sugar biosynthesis) in Ancylobacter pratisalsi.
